glycine cleavage

Organism: Kalanchoe fedtschenkoi
Source: KfedtschenkoiCyc enzyme list, placed on PMN pathways by enzyme name (computationally predicted pathway/genome database)

Reactions in order:
1. glycine + a [glycine-cleavage complex H protein] N6-[(R)-lipoyl]-L-lysine + H+ <=> a [glycine-cleavage complex H protein] N6-aminomethyldihydrolipoyl-L-lysine + CO2 (EC 1.4.4.2; GCVP-RXN)
   enzyme: glycine decarboxylase, encoded by Kaladp0011s1147, Kaladp0081s0276, Kaladp0039s0723, Kaladp0059s0012
   follows step 3
2. a [glycine-cleavage complex H protein] N6-aminomethyldihydrolipoyl-L-lysine + a tetrahydrofolate <=> a [glycine-cleavage complex H protein] N6-dihydrolipoyl-L-lysine + a 5,10-methylenetetrahydrofolate + ammonium (EC 2.1.2.10; GCVT-RXN)
   enzyme: aminomethyltransferase, encoded by Kaladp0010s0131, Kaladp0011s1147, Kaladp0040s0343, Kaladp0059s0012, Kaladp0062s0207
3. a [glycine-cleavage complex H protein] N6-dihydrolipoyl-L-lysine + NAD+ <=> a [glycine-cleavage complex H protein] N6-[(R)-lipoyl]-L-lysine + NADH + H+ (EC 1.8.1.4; RXN-8629)
   enzyme: H-Gcv-protein-(dihydrolipoyl)lysine:NAD+ oxidoreductase, encoded by Kaladp0011s1147, Kaladp0059s0012

Genes (7): Kaladp0011s1147, Kaladp0081s0276, Kaladp0039s0723, Kaladp0059s0012, Kaladp0010s0131, Kaladp0040s0343, Kaladp0062s0207

Identifier: GLYCLEAV-PWY
Synonyms: glycine cleavage system; glycine decarboxylase complex; gcv system; glycine cleavage complex
Pathway class: Glycine Degradation
Evidence in the reference record: experimental

Summary (from the reference record of this pathway):
General Background 2-oxo acid dehydrogenase complexes convert 2-oxo acids to the corresponding acyl-CoA derivatives and produce NADH and CO2 in an irreversible reaction. Five members of this family are known at present, including the pyruvate dehydrogenase complex (PDHC), the 2-oxoglutarate dehydrogenase complex (OGDHC), the branched-chain α-keto acid dehydrogenase complex (BCDHC), the glycine cleavage complex (GDHC - this pathway), and the acetoin dehydrogenase complex (ADHC). They all function at strategic points in (usually aerobic) catabolic pathways and are subject to stringent control [PMID 9655933]. With the exception of GDHC, the 2-oxo acid dehydrogenase complexes share a common structure. They consist of three main components, namely a 2-oxo acid dehydrogenase (E1), a dihydrolipoamide acyltransferase (E2), and dihydrolipoamide dehydrogenase (E3). In Gram-positive bacteria and mitochondria, the E1 component is a heterodimer composed of two subunits, while in Gram-negative bacteria it is made of a single type of subunit. In all cases described so far, many copies of each subunit assemble to form the full complex. For example, the Escherichia coli K-12 pyruvate dehydrogenase comprises 24, 24, and 12 units of the E1, E2, and E3 components, respectively. The core of the complex is made of either 24 (Gram-negative bacteria) or 60 (mitochondria) E2 units, which contain the lipoyl active site in the form of lipoyllysine, as well as binding sites for the other two subunits. E1, which contains a thiamine diphosphate cofactor, catalyzes the binding of the 2-oxo acid to the lipoyl group of E2, which then transfers an acyl group (the nature of the acyl group depends on the particular enzyme) to coenzyme A, forming an acyl-CoA. During this transfer, the lipoyl group is reduced to dihydrolipoyl. E3 then transfers the protons to NAD, forming NADH and restoring the dihydrolipoyllysine group back to lipoyllysine. Cryoelectron microscopy of PDHC from Geobacillus stearothermophilus [PMID 12411477] and ox kidney [PMID 11752427] has revealed that the E2 inner core is surrounded by an outer shell of E1 and E3 components, with the lipoyl domains confined to the annular space between them where they must make successive journeys between the three types of active sites (E1-E3), which are physically far apart [PMID 12795594]. About This Pathway In eukaryotes the mitochondrial glycine cleavage complex (glycine decarboxylase complex) is a loosely-associated multienzyme complex that catalyzes the oxidative cleavage of glycine to carbon dioxide, ammonia, and a methylene group, in a multistep reaction (in [PMID 15791207]). The methylene group, carried by 5,10-methylenetetrahydropteroyl mono-L-glutamate, enters cellular one-carbon metabolism. In mammals, it is the primary pathway for glycine catabolism [PMID 6402507]. The glycine cleavage complex is composed of four different proteins: the P-protein (EC 1.4.4.2, glycine dehydrogenase (aminomethyl-transferring)); the T-protein (EC 2.1.2.10, aminomethyltransferase); the L-protein (EC 1.8.1.4, dihydrolipoyl dehydrogenase); and the H-protein (lipoyl-carrier protein, a non-enzyme that contains a lipoyl group that interacts successively with the three other components of the complex during the enzymatic reactions. The L-protein (also known as the E3 component) also participates in the pyruvate decarboxylation to acetyl CoA, the 2-oxoglutarate decarboxylation to succinyl-CoA, and the 2-oxoisovalerate decarboxylation to isobutanoyl-CoA multienzyme systems. In plants, this complex is known as the glycine decarboxylase complex and functions in photorespiration. Its components from the mitochondria of Pisum sativum (pea) leaf have been extensively studied [PMID 3080433] and reviewed in [PMID 11286922]. In vertebrates, the components of the glycine cleavage complex from Gallus gallus (chicken) have been well studied [PMID 1993704, 1526969, 1993703]. The glycine cleavage complex is also present in bacteria as shown here for the Escherichia coli glycine cleavage system [PMID 11495998]. In addition, components of the glycine cleavage complex have been characterized in archaea including the T-protein from Pyrococcus horikoshii [PMID 15272174] and the L-protein from halophilic archaebacteria [PMID 6426463, 8655478] (although the role of the L-protein in glycine metabolism in halophiles is unclear [PMID 8655478]). In yeast, studies have been done on the regulation of genes encoding components of the glycine cleavage complex [PMID 12702322]. In humans, non-ketotic hyperglycinemia results from deficiency-causing mutations in the genes encoding P-protein, or T-protein. This autosomal recessively inherited disorder results in accumulation of large amounts of glycine in body fluids such as plasma and cerebrospinal fluid, causing severe neurological symptoms [PMID 16450403] and in [PMID 16051266]. Mutations in gene DLD that encodes L-protein can result in lipoamide dehydrogenase deficiency, a disease with multiple physiological symptoms and significant morbidity [PMID 9934985]. Crystal structures of the components of the glycine cleavage complex have been determined from plant, animal, and bacterial sources. References include: P-protein [PMID 15791207], T-protein [PMID 15272174, 16051266], L-protein [PMID 10806386], and H-protein [PMID 10806386]. The reactions of the glycine cleavage complex are reversible, and also provide a route for glycine biosynthesis (see MetaCyc pathway glycine biosynthesis II).
